Pathway: Nicotinate and nicotinamide metabolism - Salinimicrobium sp. 3283s
KEGG pathway sazs00760
Organism: Salinimicrobium sp. 3283s (Prokaryotes > Bacteria > Bacteroidota > Salinimicrobium)
Derived from the reference map by orthology, which does not show that the pathway is active here.
Only part of this genome's gene assignments is listed here.
Class: Metabolism > Metabolism of cofactors and vitamins

NAD biosynthesis, aspartate => quinolinate => NAD (module M00115, complete in this genome)
(1) L-Aspartate => Iminoaspartate. L-Aspartate + Oxygen <=> Iminoaspartate + Hydrogen peroxide (R00481, EC 1.4.3.16). Catalysed by L-aspartate oxidase: nadB (VS868_13610).
(2) Iminoaspartate => Quinolinate. Quinolinate + 2 H2O + Orthophosphate <=> Iminoaspartate + Glycerone phosphate (R04292, EC 2.5.1.72). Catalysed by quinolinate synthase: nadA (VS868_13615).
(3) Quinolinate => Nicotinate D-ribonucleotide. Nicotinate D-ribonucleotide + Diphosphate + CO2 <=> Quinolinate + 5-Phospho-alpha-D-ribose 1-diphosphate (R03348, EC 2.4.2.19). Catalysed by nicotinate-nucleotide pyrophosphorylase (carboxylating): nadC (VS868_11555).
(4) Nicotinate D-ribonucleotide <=> Deamino-NAD+. ATP + Nicotinate D-ribonucleotide <=> Diphosphate + Deamino-NAD+ (R03005, EC 2.7.7.18). Catalysed by nicotinate-nucleotide adenylyltransferase: nadD (VS868_08240).
(5) Deamino-NAD+ => NAD+. ATP + Deamino-NAD+ + Ammonia <=> AMP + Diphosphate + NAD+ (R00189, EC 6.3.1.5). Catalysed by NAD+ synthase: nadE (VS868_03740).

Further reactions
  Nicotinate D-ribonucleotide => Nicotinate D-ribonucleoside. Nicotinate D-ribonucleotide + H2O <=> Nicotinate D-ribonucleoside + Orthophosphate (R03346, EC 3.1.3.5). Catalysed by 5'-nucleotidase: VS868_16350; 5'/3'-nucleotidase: surE (VS868_09600), surE (VS868_13490).
  Nicotinate D-ribonucleoside <=> Nicotinate. Nicotinate D-ribonucleoside + Orthophosphate <=> Nicotinate + alpha-D-Ribose 1-phosphate + H+ (R02295, EC 2.4.2.1). Catalysed by purine-nucleoside phosphorylase: deoD (VS868_00915).
  Nicotinamide => Nicotinate. Nicotinamide + H2O <=> Nicotinate + Ammonia (R01268, EC 3.5.1.19). Catalysed by nicotinamidase/pyrazinamidase: pncA (VS868_14540).
  Nicotinamide D-ribonucleotide <=> NAD+. ATP + Nicotinamide D-ribonucleotide <=> Diphosphate + NAD+ (R00137, EC 2.7.7.18). Catalysed by nicotinate-nucleotide adenylyltransferase: nadD.
  Nicotinamide D-ribonucleotide => Nicotinamide-beta-riboside. Nicotinamide D-ribonucleotide + H2O <=> Nicotinamide-beta-riboside + Orthophosphate (R02323, EC 3.1.3.5). Catalysed by 5'-nucleotidase: VS868_16350; 5'/3'-nucleotidase: surE.
  Nicotinamide-beta-riboside <=> Nicotinamide. Nicotinamide-beta-riboside + Orthophosphate <=> Nicotinamide + alpha-D-Ribose 1-phosphate (R02294, EC 2.4.2.1). Catalysed by purine-nucleoside phosphorylase: deoD.

Modules complete in this genome
  NAD biosynthesis, aspartate => quinolinate => NAD (M00115)
